A KEGG organism pathway
Organism: Oncorhynchus keta (chum salmon) (Eukaryotes > Animals > Fishes > other Teleostei) (part 1 of 2)
The steps and any description are KEGG's general ones. This genome's genes are matched to them by orthology.

Interactions and regulation (reference wiring, genes placed by orthology):
  3',5'-Cyclic AMP activates 118375339 [RAPGEF2]/118363598 [RAPGEF2] and prkacba group (prkacba, prkacbb, prkacaa, 118401987 [PKA], 118384731 [PKA], 118381223 [PKA]).
  118375339 [RAPGEF2]/118363598 [RAPGEF2] activates kras group (kras, rras2, rras, mrasa, 118370933 [HRAS], 118395741 [HRAS], 118401106 [KRAS], zgc:55558, 118358954 [RRAS2], 118362605 [RRAS2], 118370204 [MRAS], 118366973 [MRAS]).
  kras group activates 127926940 [BRAF]/127923762 [BRAF], raf1a/118359627 [RAF1] and araf/118358512 [ARAF].
  kras group is linked to 118385561 [MAP3K1]/118387265 [MAP3K1] (relation type not given).
  araf/118358512 [ARAF] activates map2k2b/118359232 [MAP2K2]/118389751 [MAP2K2] by phosphorylation.
  map2k2b/118359232 [MAP2K2]/118389751 [MAP2K2] phosphorylates 118380828 [ERK] group (118380828 [ERK], 127907089 [ERK], 118358931 [ERK], 118384271 [ERK]).
  118380828 [ERK] group phosphorylates mapta/118365168 [MAPT]/118384392 [MAPT], stmn1b group (stmn1b, 118371160 [STMN1], 118364165 [STMN1], 118399480 [STMN1]), pla2g4ab group (pla2g4ab, 118368882 [PLA2G4], 118368884 [PLA2G4], 118369656 [PLA2G4], 118394538 [PLA2G4], 118358888 [PLA2G4], 118400532 [PLA2G4]), mknk1 group (mknk1, 118359178 [MKNK], 118401648 [MKNK], 118390487 [MKNK], 127919292 [MKNK]), rps6kal group (rps6kal, 118368535 [RPS6KA], 118385041 [RPS6KA], 118361182 [RPS6KA], 118362266 [RPS6KA], 118398234 [RPS6KA], 118390450 [RPS6KA], 118380004 [RPS6KA], 118357689 [RPS6KA]), elk1, 118388509 [ELK4]/118400255 [ELK4] and the complex of mych group (mych, 118370058 [MYC], 118402411 [MYC], 118361486 [MYC], 118373368 [MYC]) + max group (max, 118362464 [MAX], 118374180 [MAX], 118368336 [MAX]).
  rps6kal group phosphorylates atf4a/118365155 [ATF4]/118384372 [ATF4].
  mknk1 group phosphorylates atf4a/118365155 [ATF4]/118384372 [ATF4].
  raf1a/118359627 [RAF1] phosphorylates map2k2b/118359232 [MAP2K2]/118389751 [MAP2K2].
  127926940 [BRAF]/127923762 [BRAF] phosphorylates map2k2b/118359232 [MAP2K2]/118389751 [MAP2K2].
  118385561 [MAP3K1]/118387265 [MAP3K1] phosphorylates ikbkb group (ikbkb, 118363556 [IKBKA], 118366609 [IKBKA], 118357674 [IKBKA], 118379875 [IKBKG], 118376297 [IKBKG]), map2k4b group (map2k4b, 118368781 [MAP2K4], 118365629 [MAP2K4], 118384713 [MAP2K4]) and map2k2b/118359232 [MAP2K2]/118389751 [MAP2K2].
  ikbkb group acts indirectly on 118363406 [NFKB1] group (118363406 [NFKB1], 118376596 [NFKB1], 118369397 [NFKB2], 118400985 [NFKB2], 118368674 [RELA], 118391902 [RELA], 118397123 [RELB], 118386036 [RELB]).
  map2k4b group binds mapk8ip3/118358962 [MAPK8IP3], 118385353 [CRK] group (118385353 [CRK], 118387488 [CRK], 118397229 [CRK], 118389911 [CRK], 118390947 [CRK], 118384947 [CRK]), flna and arrb1 group (arrb1, 118383979 [ARRB], 118390144 [ARRB], 118376321 [ARRB], 118391215 [ARRB]).
  map2k4b group phosphorylates mapk9 group (mapk9, 118369466 [JNK], 118402372 [JNK], 118373295 [JNK], 118387819 [JNK], 118375883 [JNK], 118367713 [JNK], 118357754 [JNK]).
  mapk8ip3/118358962 [MAPK8IP3] binds 118385561 [MAP3K1]/118387265 [MAP3K1].
  mapk9 group binds mapk8ip3/118358962 [MAPK8IP3] and 118385353 [CRK] group.
  mapk9 group phosphorylates june group (june, jun, fosaa, fosab, 118387243 [JUN], 118394851 [JUN], 118375408 [JUN], 118391906 [JUN], 118362495 [FOS], 118376444 [FOS], 118382833 [FOS], 118382832 [FOS]), 118401470 [JUND] group (118401470 [JUND], 118402280 [JUND], 118394505 [JUND], 118388206 [JUND]), elk1 and tp53/118368687 [TP53]/118391918 [TP53].
  mapk9 group inhibits nfatc1 group (nfatc1, 118364026 [NFATC1], 118367295 [NFATC1], 118375190 [NFATC1]) and 118372868 [NFATC3] group (118372868 [NFATC3], 127913234 [NFATC3], 118395918 [NFATC3], 118400993 [NFATC3]) by phosphorylation.
  prkacba group phosphorylates 118359921 [RAP1A] group (118359921 [RAP1A], 118360805 [RAP1A], 118388258 [RAP1A], 118399980 [RAP1A], 127927760 [RAP1B], 127927765 [RAP1B]).
  118359921 [RAP1A] group activates 127926940 [BRAF]/127923762 [BRAF].
  Diacylglycerol activates 127928727 [PRKCA] group (127928727 [PRKCA], 118364978 [PRKCA], 118371476 [PRKCA], 127929301 [PRKCB], 127921846 [PRKCB], 127914344 [PRKCG], 118379399 [PRKCG]) and prkacba group.
  127928727 [PRKCA] group phosphorylates kras group and raf1a/118359627 [RAF1].
  cacna1c group (cacna1c, cacna1fb, cacna1g, cacna2d3a, cacnb2a, cacnb3a, cacng4b, cacng5b, 118374962 [CACNA1A], 118375936 [CACNA1A], 118394045 [CACNA1B], 118385587 [CACNA1B], 118388078 [CACNA1B], 118357836 [CACNA1B], 118377279 [CACNA1D], 118361111 [CACNA1D], 118372828 [CACNA1D], 118395224 [CACNA1E], 118391197 [CACNA1E], 118359124 [CACNA1E], 118401978 [CACNA1E], 118359894 [CACNA1F], 118360554 [CACNA1F], 127925623 [CACNA1H], 127925625 [CACNA1H], 118382482 [CACNA1I], 118381309 [CACNA1I], 118360125 [CACNA1S], 118389361 [CACNA1S], 118399696 [CACNA1S], 118401180 [CACNA2D1], 118396257 [CACNA2D1], 118388289 [CACNA2D2], 118389044 [CACNA2D2], 118399834 [CACNA2D2], 118372827 [CACNA2D3], 118374132 [CACNA2D3], 118358776 [CACNA2D4], 127925440 [CACNA2D4], 118396491 [CACNA2D4], 118365240 [CACNB1], 118361508 [CACNB2], 118360140 [CACNB3], 118372730 [CACNB3], 118386349 [CACNB4], 118379658 [CACNB4], 118366917 [CACNB4], 118370366 [CACNG1], 118364981 [CACNG1], 118389192 [CACNG1], 127920539 [CACNG1], 118365651 [CACNG2], 118371515 [CACNG2], 127932393 [CACNG2], 127926083 [CACNG3], 127921868 [CACNG3], 118364709 [CACNG4], 118389580 [CACNG4], 118371475 [CACNG5], 118364708 [CACNG5], 118363017 [CACNG6], 118398226 [CACNG6], 118399042 [CACNG6], 118380954 [CACNG7], 127915258 [CACNG7], 118398227 [CACNG7], 118399269 [CACNG7], 118361861 [CACNG8], 118374043 [CACNG8], 118397756 [CACNG8], 118399270 [CACNG8]) is linked to rasgrf1 group (rasgrf1, rasgrf2b, 118401210 [RASGRF1], 118388121 [RASGRF2]) and rasgrp4 group (rasgrp4, rasgrp2, rasgrp3, 118362474 [RASGRP1], 118368321 [RASGRP1], 118368668 [RASGRP2], 118392700 [RASGRP2], 118400476 [RASGRP3]) via Calcium cation.
  rasgrp4 group activates kras group.
  rasgrf1 group activates kras group.
  egf group (egf, fgf2, fgf8a, fgf3, fgf7, fgf16, fgf10a, fgf20b, fgf9, fgf17, fgf8b, fgf24, fgf18a, fgf19, fgf21, ngfa, ngfb, igf2b, pdgfba, pdgfd, csf1a, kitlga, vegfab, hgfb, hgfa, angpt2b, gdnfb, gdnfa, 118388782 [TGFA], 118400480 [TGFA], 118381988 [EREG], 118389805 [FGF1], 118381612 [FGF1], 118378991 [FGF2], 118358680 [FGF], 127925505 [FGF], 118385979 [FGF], 118393710 [FGF], 118391710 [FGF], 118362739 [FGF], 118395857 [FGF], 118363399 [FGF], 118363564 [FGF], 118394095 [FGF], 127907404 [FGF], 118397824 [FGF], 118397825 [FGF], 118376501 [FGF], 118366322 [FGF], 118389455 [FGF], 118358164 [FGF], 118358177 [FGF], 118379041 [FGF], 118380498 [FGF], 118377190 [FGF], 118391723 [FGF], 118392459 [FGF], 118400946 [FGF], 118400947 [FGF], 118401042 [FGF], 118357881 [FGF], 118395856 [FGF23], 118365891 [FGF23], 118392458 [FGF23], 118401041 [FGF23], 127912331 [NGFB], 127912332 [NGFB], 118389443 [NGFB], 118379730 [NGFB], 118393975 [BDNF], 118362595 [BDNF], 118383328 [NTF3], 127924284 [NTF3], 127913761 [INS], 118390715 [INS], 118391666 [INS], 118366328 [IGF1], 118392473 [IGF1], 118382497 [PDGFA], 127931935 [PDGFA], 118382184 [PDGFA], 118363593 [PDGFC_D], 118373507 [PDGFC_D], 118379632 [PDGFC_D], 118388828 [CSF1], 118365893 [KITLG], 118400963 [KITLG], 118363266 [VEGFA], 118364172 [VEGFA], 118398575 [VEGFA], 118367252 [VEGFA], 118381165 [VEGFA], 118362518 [PGF], 118398429 [PGF], 118368282 [PGF], 118363022 [VEGFC_D], 118395490 [VEGFC_D], 118390548 [VEGFC_D], 127916815 [VEGFC_D], 127916818 [VEGFC_D], 118384943 [VEGFC_D], 118396152 [HGF], 118381973 [ANGPT1], 118398282 [ANGPT1], 118399206 [ANGPT1], 118402754 [ANGPT2], 118398292 [ANGPT2], 118385337 [EFNA], 118382269 [EFNA], 118394103 [EFNA], 127928113 [EFNA], 118379472 [EFNA], 118387500 [EFNA], 127914047 [EFNA], si:dkey-246i14.3, 118398357 [EFNA], 127932291 [EFNA], 118399103 [EFNA], 118399104 [EFNA], 127916726 [EFNA], 118379060 [EFNA], 118358541 [EFNA], 118380130 [EFNA], 118391716 [GDNF], 118401404 [NRTN], 118388977 [NRTN], 118378601 [NRTN], 118402395 [ARTN], 118395184 [ARTN], 118393229 [ARTN], 127932365 [PSPN]) activates erbb2 group (erbb2, fgfr1b, fgfr1a, fgfr3, ngfrb, nradd, ntrk2a, igf1ra, pdgfra, pdgfrb, kita, flt3, kdr, met, tek, epha2b, 118361762 [EGFR], 118370654 [EGFR], 118394834 [EGFR], 118401938 [EGFR], 118360338 [ERBB3], 118360519 [ERBB3], 118388575 [ERBB3], 118400304 [ERBB3], 118366646 [ERBB4], 118386327 [ERBB4], 127916785 [ERBB4], 118393173 [FGFR1], 118374923 [FGFR1], 118363645 [FGFR2], 118369377 [FGFR2], 118390046 [FGFR4], 118391122 [FGFR4], 118375905 [NGFR], 118370909 [NGFR], 118364403 [NTRK1], 118367456 [NTRK1], 118391497 [NTRK2], 118388023 [NTRK2], 118358081 [NTRK2], 118394862 [INSR], 118377063 [INSR], 118358912 [INSR], 118402477 [INSR], 118401242 [IGF1R], 118380692 [PDGFRA], 118383741 [PDGFRB], 118390546 [PDGFRB], 118363376 [CSF1R], 118385739 [CSF1R], 118376065 [CSF1R], 118390547 [CSF1R], 118392541 [KIT], 127923922 [KIT], 118378053 [FLT3], 118377338 [FLT1], 118363440 [FLT1], 118378058 [FLT1], 127913784 [FLT4], 127929754 [FLT4], 118400969 [MET], 118360952 [EPHA2], 118388281 [EPHA2], 118399999 [EPHA2], 118369505 [RET], 118402076 [RET]).
  gng12b group (gng12b, gng12a, 127921912 [GNA12], 118394491 [GNG12], 118374835 [GNG12], 118358986 [GNG12]) activates 118397315 [RASA2]/118383491 [RASA2].
  118397315 [RASA2]/118383491 [RASA2] inhibits kras group.
  sos2 group (sos2, 118389101 [SOS], 118365065 [SOS], 127915780 [SOS]) binds 118365702 [GRB2] group (118365702 [GRB2], 118389304 [GRB2], 118365576 [GRB2], 118384680 [GRB2]).
  sos2 group activates kras group.
  118365702 [GRB2] group binds erbb2 group.
  nf1b group (nf1b, 118394968 [NF1], 118375292 [NF1], 127908714 [NF1], 118391349 [NF1]) inhibits kras group.
  118373138 [RASA1]/118358029 [RASA1] inhibits kras group.
  ptprr group (ptprr, 118358784 [PTPN5], 118396109 [PTPN5], 118375450 [PTPN7], 118361027 [PTPN7], 118357560 [DUSP3], 118367169 [DUSP3], 118358975 [DUSP3]) inhibits 118380828 [ERK] group by dephosphorylation.
  dusp1 group (dusp1, dusp2, dusp5, dusp6, 118380385 [DUSP1], 118361392 [DUSP2S], 118371100 [DUSP2S], 118387758 [DUSP2S], 118396450 [DUSP2S], 118389594 [DUSP2S], 118379285 [DUSP2S], 118359333 [DUSP2S], 118359634 [DUSP2S], 118400964 [DUSP6], 118386657 [DUSP10], 118372430 [DUSP10]) inhibits 118380828 [ERK] group by dephosphorylation.
  hsc70 group (hsc70, hspa1b, 118370457 [HSPA1_6_8], 118390988 [HSPA1_6_8], 127914483 [HSPA1_6_8], 118376275 [HSPA1_6_8], 118365263 [HSPA1_6_8], 118397471 [HSPA1_6_8], 118389953 [HSPA1_6_8], 118359484 [HSPA1_6_8]) inhibits mapk9 group.
  ppp3cb group (ppp3cb, ppp3ca, ppp3r1a, 118368726 [PPP3C], 118393418 [PPP3C], 118391463 [PPP3C], 118377937 [PPP3C], 118387772 [PPP3C], 118358498 [PPP3C], 118391962 [PPP3C], 118382807 [PPP3R], 118389158 [PPP3R], 118376159 [PPP3R], 127911337 [PPP3R]) dephosphorylates nfatc1 group and 118372868 [NFATC3] group.
  The complex of 118402412 [SRF] group (118402412 [SRF], 118389094 [SRF], 118365059 [SRF], 127919863 [SRF]) + 118388509 [ELK4]/118400255 [ELK4] + elk1 induces expression of fosaa group (fosaa, fosab, 118362495 [FOS], 118376444 [FOS], 118382833 [FOS], 118382832 [FOS]).
  118402412 [SRF] group binds elk1 and 118388509 [ELK4]/118400255 [ELK4].
  rac3b group (rac3b, 118402918 [RAC1], 118372953 [RAC1], 118375816 [RAC1], 118359862 [CDC42], 118360867 [CDC42], 118367889 [CDC42], 118388502 [CDC42], 118374223 [CDC42], 118398211 [CDC42], 118399284 [CDC42], 118400245 [CDC42], 118375264 [RAC2], 118365648 [RAC2], 118380868 [RAC2], 118370992 [RAC3], 127930267 [RAC3]) activates 118385561 [MAP3K1]/118387265 [MAP3K1] and pak1 group (pak1, pak2b, 118396850 [PAK1], 118363198 [PAK2], 118363874 [PAK2], 118359160 [PAK2]).
  pak1 group phosphorylates map3k3 group (map3k3, 118363754 [MAP3K2], 118370219 [MAP3K2], 118377367 [MAP3K3], 118382476 [MAP3K3]).
  118386305 [MAP4K4] group (118386305 [MAP4K4], 118363328 [MAP4K4], 118363185 [MAP4K4], 118376579 [MAP4K4], 118366857 [MAP4K4], 118375194 [MAP4K4]) phosphorylates 118385561 [MAP3K1]/118387265 [MAP3K1].
  118389102 [MAP4K3]/118378972 [MAP4K3]/118399112 [MAP4K3] phosphorylates 118385561 [MAP3K1]/118387265 [MAP3K1].
  map3k9 group (map3k9, map3k10, map3k21, 118397116 [MAP3K10], 118371014 [MLK4]) phosphorylates 118364866 [MAP2K7]/118374394 [MAP2K7].
  118364866 [MAP2K7]/118374394 [MAP2K7] binds mapk8ip3/118358962 [MAPK8IP3].
  118364866 [MAP2K7]/118374394 [MAP2K7] phosphorylates mapk9 group.
  118361568 [MAP3K8]/118374792 [MAP3K8] phosphorylates map3k14a/118375729 [MAP3K14]/118367281 [MAP3K14], ikbkb group and map2k2b/118359232 [MAP2K2]/118389751 [MAP2K2].
  map3k14a/118375729 [MAP3K14]/118367281 [MAP3K14] acts indirectly on 118363406 [NFKB1] group.
  map3k14a/118375729 [MAP3K14]/118367281 [MAP3K14] phosphorylates ikbkb group.
  ppm1na group (ppm1na, ppm1nb, ppm1ab, 118362571 [PPM1A], 118395346 [PPM1A], 118391294 [PPM1A], 118368238 [PPM1A]) inhibits 118375502 [MAP2K6]/118397477 [MAP2K6], 118364866 [MAP2K7]/118374394 [MAP2K7] and map2k4b group by dephosphorylation.
  118375502 [MAP2K6]/118397477 [MAP2K6] phosphorylates mapk12a group (mapk12a, mapk13, 118360165 [P38], 118360174 [P38], 118360604 [P38], 118373032 [P38], 118395817 [P38], 118365973 [P38], 118389610 [P38], 118366309 [P38], 118399916 [P38], 118392440 [P38], 118392441 [P38]).
  mapk12a group phosphorylates atf2, elk1, tp53/118368687 [TP53]/118391918 [TP53], 118388509 [ELK4]/118400255 [ELK4], ddit3/118378334 [DDIT3], max group, mef2ca group (mef2ca, 118394027 [MEF2C], 118388068 [MEF2C], 118358034 [MEF2C]), 118370857 [MAPKAPK5]/118357987 [MAPKAPK5], 118361436 [MAPKAPK2] group (118361436 [MAPKAPK2], 118380621 [MAPKAPK2], 118359606 [MAPKAPK2], 118388406 [MAPKAPK3], 118388595 [MAPKAPK3], 118400142 [MAPKAPK3], 118399776 [MAPKAPK3]), rps6ka5 group (rps6ka5, 118378685 [RPS6KA5], 118385091 [RPS6KA4], 118390384 [RPS6KA4]) and cdc25b/118380261 [CDC25B].
  rps6ka5 group phosphorylates atf4a/118365155 [ATF4]/118384372 [ATF4].
  118361436 [MAPKAPK2] group phosphorylates 118387685 [HSPB1] group (118387685 [HSPB1], 118376682 [HSPB1], 118391010 [HSPB1], 118391712 [HSPB1]) and atf4a/118365155 [ATF4]/118384372 [ATF4].
  118370857 [MAPKAPK5]/118357987 [MAPKAPK5] phosphorylates 118387685 [HSPB1] group.
  mapk8ip2 group (mapk8ip2, 118394119 [MAPK8IP1], 118400813 [MAPK8IP1], 118401151 [MAPK8IP2]) binds mapk9 group, 118364866 [MAP2K7]/118374394 [MAP2K7] and 118368669 [MAP3K11]/118391901 [MAP3K11].
  118368669 [MAP3K11]/118391901 [MAP3K11] binds mapk8ip3/118358962 [MAPK8IP3].
  118368669 [MAP3K11]/118391901 [MAP3K11] phosphorylates 118364866 [MAP2K7]/118374394 [MAP2K7].
  dusp2 group (dusp2, dusp5, 118361392 [DUSP2S], 118371100 [DUSP2S], 118387758 [DUSP2S], 118396450 [DUSP2S], 118389594 [DUSP2S], 118379285 [DUSP2S], 118359333 [DUSP2S], 118359634 [DUSP2S], 118386657 [DUSP10], 118372430 [DUSP10]) inhibits mapk9 group and mapk12a group by dephosphorylation.
  127931225 [MECOM]/118371328 [MECOM] inhibits mapk9 group.
  118367411 [TNF]/118378789 [TNF]/118380315 [TNF] activates 118373947 [TNFRSF1A]/118367899 [TNFRSF1A].
  118373947 [TNFRSF1A]/118367899 [TNFRSF1A] is linked to 118393895 [TRADD]/118359756 [TRADD] (relation type not given).
  118393895 [TRADD]/118359756 [TRADD] activates traf2b group (traf2b, 118385316 [TRAF2], 118385484 [TRAF2], 118393434 [TRAF2], 118379005 [TRAF2]).
  118393895 [TRADD]/118359756 [TRADD] indirectly activates casp3a group (casp3a, casp3b, 118393409 [CASP3], 118362899 [CASP3]).
  casp3a group activates 118370032 [STK4]/118375478 [STK3]/118374322 [STK3], pak1 group and 118385561 [MAP3K1]/118387265 [MAP3K1].
  traf2b group activates 118391892 [MAP4K2] group (118391892 [MAP4K2], 118369146 [MAP4K2], 118390541 [MAP4K2], 118384955 [MAP4K2]), 118386825 [MAP3K5] group (118386825 [MAP3K5], 118364282 [MAP3K5], 118367356 [MAP3K5], 118398724 [MAP3K5]), 118385561 [MAP3K1]/118387265 [MAP3K1] and tab1.
  tab1 activates 118386791 [MAP3K7]/118362329 [MAP3K7]/118368467 [MAP3K7].
  118386791 [MAP3K7]/118362329 [MAP3K7]/118368467 [MAP3K7] phosphorylates map3k14a/118375729 [MAP3K14]/118367281 [MAP3K14], ikbkb group, 118375502 [MAP2K6]/118397477 [MAP2K6] and 118394472 [NLK] group (118394472 [NLK], 118396878 [NLK], 118358915 [NLK], 118384308 [NLK]).
  118386825 [MAP3K5] group phosphorylates 118375502 [MAP2K6]/118397477 [MAP2K6].
  il1b group (il1b, 118393554 [IL1B], 118373089 [IL1B], 127911767 [IL1B], 127911768 [IL1B], 127911769 [IL1B]) activates 118366861 [IL1R1]/118366014 [IL1RAP].
  118366861 [IL1R1]/118366014 [IL1RAP] activates myd88.
  myd88 activates irak1/118396543 [IRAK4].
  irak1/118396543 [IRAK4] indirectly activates traf6.
  traf6 binds tab1.
  118372136 [TNFSF6] group (118372136 [TNFSF6], 118376928 [TNFSF6], 118358720 [TNFSF6], 118391875 [TNFSF6]) activates 118369720 [TNFRSF6]/118400188 [TNFRSF6].
  118369720 [TNFRSF6]/118400188 [TNFRSF6] activates daxx/118398192 [DAXX].
  daxx/118398192 [DAXX] activates 118386825 [MAP3K5] group.
  tgfb1a group (tgfb1a, tgfb5, tgfb3, 118385063 [TGFB1], 118390427 [TGFB1], 118364018 [TGFB2], 118367254 [TGFB2], 118397920 [TGFB3], 118368308 [TGFB3]) activates 118386321 [TGFBR2] group (118386321 [TGFBR2], 118398317 [TGFBR2], 118399140 [TGFBR2], 118366880 [TGFBR2], 118402047 [TGFBR1], 118371655 [TGFBR1], 118394719 [TGFBR1], 118371754 [TGFBR1]).
  118386321 [TGFBR2] group activates daxx/118398192 [DAXX].
  map3k12 group (map3k12, map3k13, 118380936 [MAP3K12], 118359678 [MAP3K12]) phosphorylates 118364866 [MAP2K7]/118374394 [MAP2K7].
  118386047 [ZAK] group (118386047 [ZAK], 118395070 [ZAK], 118367065 [ZAK], 118402499 [ZAK]) phosphorylates 118364866 [MAP2K7]/118374394 [MAP2K7].
  akt1 group (akt1, akt2, akt3a, 118386979 [AKT], 118385730 [AKT], 118364993 [AKT], 118389183 [AKT], 118398585 [AKT], 118390569 [AKT], 118391055 [AKT], 118368360 [AKT]) inhibits 118386825 [MAP3K5] group and map2k4b group by phosphorylation.
  ptprr group inhibits mapk9 group and mapk12a group by dephosphorylation.
  gadd45ga group (gadd45ga, gadd45aa, 118385340 [GADD45], 118385341 [GADD45], 118393171 [GADD45], 118394493 [GADD45], 118387498 [GADD45], 118387893 [GADD45], 118387999 [GADD45], 118397597 [GADD45], 118358540 [GADD45], 118358984 [GADD45]) activates 118396657 [MAP3K4]/118402794 [MAP3K4].
  118396657 [MAP3K4]/118402794 [MAP3K4] activates 118375502 [MAP2K6]/118397477 [MAP2K6] by phosphorylation.
  tab2/118398736 [MAP3K7IP2] binds traf6.
  tab2/118398736 [MAP3K7IP2] activates 118386791 [MAP3K7]/118362329 [MAP3K7]/118368467 [MAP3K7].
  118368653 [ECSIT] binds traf6.
  taok3a group (taok3a, taok2b, 118358640 [TAO], 118362429 [TAO], 118387679 [TAO], 118384312 [TAO], 118371706 [TAO], 118391409 [TAO], 118384906 [TAO], 118371984 [TAO]) activates 118375502 [MAP2K6]/118397477 [MAP2K6] by phosphorylation.
  ppm1ba/118374115 [PPM1B]/118357451 [PPM1B] inhibits 118386791 [MAP3K7]/118362329 [MAP3K7]/118368467 [MAP3K7] by dephosphorylation.
  118397598 [PPP5C]/118376752 [PPP5C] inhibits 118386825 [MAP3K5] group by dephosphorylation.
  map2k5 phosphorylates mapk7.
  mapk7 phosphorylates 118360783 [NR4A1] group (118360783 [NR4A1], 118388715 [NR4A1], 118400421 [NR4A1], 118359477 [NR4A1]).

Genes:
  118374962: LOW QUALITY PROTEIN: voltage-dependent P/Q-type calcium channel subunit alpha-1A-like [K04344]
  118375936: voltage-dependent P/Q-type calcium channel subunit alpha-1A-like isoform X1 [K04344]
  118394045: voltage-dependent N-type calcium channel subunit alpha-1B-like [K04849]
  118385587: voltage-dependent N-type calcium channel subunit alpha-1B-like [K04849]
  118388078: voltage-dependent N-type calcium channel subunit alpha-1B-like isoform X1 [K04849]
  118357836: voltage-dependent N-type calcium channel subunit alpha-1B-like isoform X1 [K04849]
  cacna1c (127925063): voltage-dependent L-type calcium channel subunit alpha-1C isoform X1 [K04850]
  118377279: voltage-dependent L-type calcium channel subunit alpha-1D-like isoform X1 [K04851]
  118361111: voltage-dependent L-type calcium channel subunit alpha-1D-like isoform X1 [K04851]
  118372828: voltage-dependent L-type calcium channel subunit alpha-1D isoform X1 [K04851]
  118395224: voltage-dependent R-type calcium channel subunit alpha-1E-like [K04852]
  118391197: voltage-dependent R-type calcium channel subunit alpha-1E isoform X2 [K04852]
  118359124: voltage-dependent R-type calcium channel subunit alpha-1E-like [K04852]
  118401978: voltage-dependent R-type calcium channel subunit alpha-1E-like isoform X1 [K04852]
  118359894: voltage-dependent L-type calcium channel subunit alpha-1F-like [K04853]
  118360554: voltage-dependent L-type calcium channel subunit alpha-1D-like [K04853]
  cacna1fb (118379413): calcium channel, voltage-dependent, L type, alpha 1F subunit [K04853]
  cacna1g (118357736): LOW QUALITY PROTEIN: voltage-dependent T-type calcium channel subunit alpha-1G [K04854]
  127925623: LOW QUALITY PROTEIN: voltage-dependent T-type calcium channel subunit alpha-1I-like [K04855]
  127925625: LOW QUALITY PROTEIN: voltage-dependent T-type calcium channel subunit alpha-1I-like [K04855]
  118382482: voltage-dependent T-type calcium channel subunit alpha-1I-like [K04856]
  118381309: voltage-dependent T-type calcium channel subunit alpha-1I-like [K04856]
  118360125: dihydropyridine-sensitive L-type skeletal muscle calcium channel subunit alpha-1-like isoform X1 [K04857]
  118389361: dihydropyridine-sensitive L-type skeletal muscle calcium channel subunit alpha-1-like [K04857]
  118399696: dihydropyridine-sensitive L-type skeletal muscle calcium channel subunit alpha-1-like [K04857]
  118401180: LOW QUALITY PROTEIN: voltage-dependent calcium channel subunit alpha-2/delta-1 [K04858]
  118396257: voltage-dependent calcium channel subunit alpha-2/delta-1-like isoform X1 [K04858]
  118388289: voltage-dependent calcium channel subunit alpha-2/delta-2-like isoform X1 [K04859]
  118389044: LOW QUALITY PROTEIN: voltage-dependent calcium channel subunit alpha-2/delta-2-like [K04859]
  118399834: voltage-dependent calcium channel subunit alpha-2/delta-2-like isoform X1 [K04859]
  cacna2d3a (118380031): voltage-dependent calcium channel subunit alpha-2/delta-3 [K04860]
  118372827: voltage-dependent calcium channel subunit alpha-2/delta-3 [K04860]
  118374132: voltage-dependent calcium channel subunit alpha-2/delta-3-like [K04860]
  118358776: voltage-dependent calcium channel subunit alpha-2/delta-4-like isoform X1 [K04861]
  127925440: voltage-dependent calcium channel subunit alpha-2/delta-4-like [K04861]
  118396491: voltage-dependent calcium channel subunit alpha-2/delta-4-like [K04861]
  118365240: voltage-dependent L-type calcium channel subunit beta-1 isoform X1 [K04862]
  118361508: voltage-dependent L-type calcium channel subunit beta-2-like isoform X1 [K04863]
  cacnb2a (118373708): voltage-dependent L-type calcium channel subunit beta-2a isoform X1 [K04863]
  118360140: voltage-dependent L-type calcium channel subunit beta-4 isoform X2 [K04864]
  cacnb3a (118360441): voltage-dependent L-type calcium channel subunit beta-3a [K04864]
  118372730: voltage-dependent L-type calcium channel subunit beta-4-like [K04864]
  118386349: voltage-dependent L-type calcium channel subunit beta-4-like isoform X1 [K04865]
  118379658: voltage-dependent L-type calcium channel subunit beta-4-like [K04865]
  118366917: voltage-dependent L-type calcium channel subunit beta-4 isoform X1 [K04865]
  118370366: voltage-dependent calcium channel gamma-1 subunit-like [K04866]
  118364981: voltage-dependent calcium channel gamma-1 subunit-like [K04866]
  118389192: voltage-dependent calcium channel gamma-1 subunit-like [K04866]
  127920539: voltage-dependent calcium channel gamma-1 subunit-like [K04866]
  118365651: voltage-dependent calcium channel gamma-2 subunit-like [K04867]
  118371515: voltage-dependent calcium channel gamma-2 subunit [K04867]
  127932393: voltage-dependent calcium channel gamma-2 subunit-like [K04867]
  127926083: voltage-dependent calcium channel gamma-3 subunit-like [K04868]
  127921868: voltage-dependent calcium channel gamma-3 subunit-like [K04868]
  cacng4b (118380888): calcium channel, voltage-dependent, gamma subunit 4b [K04869]
  118364709: voltage-dependent calcium channel gamma-4 subunit-like [K04869]
  118389580: voltage-dependent calcium channel gamma-4 subunit-like isoform X1 [K04869]
  118371475: voltage-dependent calcium channel gamma-5 subunit-like isoform X1 [K04870]
  cacng5b (118382274): voltage-dependent calcium channel gamma-5 subunit isoform X1 [K04870]
  118364708: voltage-dependent calcium channel gamma-5 subunit [K04870]
  118363017: voltage-dependent calcium channel gamma-6 subunit-like [K04871]
  118398226: voltage-dependent calcium channel gamma-6 subunit-like [K04871]
  118399042: voltage-dependent calcium channel gamma-6 subunit-like [K04871]
  118380954: voltage-dependent calcium channel gamma-7 subunit-like [K04872]
  127915258: voltage-dependent calcium channel gamma-7 subunit-like [K04872]
  118398227: voltage-dependent calcium channel gamma-7 subunit-like [K04872]
  118399269: voltage-dependent calcium channel gamma-7 subunit-like [K04872]
  118361861: voltage-dependent calcium channel gamma-4 subunit-like [K04873]
  118374043: voltage-dependent calcium channel gamma-4 subunit-like [K04873]
  118397756: voltage-dependent calcium channel gamma-4 subunit-like [K04873]
  118399270: voltage-dependent calcium channel gamma-4 subunit-like isoform X1 [K04873]
  118401987: cAMP-dependent protein kinase catalytic subunit beta isoform X1 [K04345; EC 2.7.11.11]
  prkacba (118386773): protein kinase, cAMP-dependent, catalytic, beta a isoform X1 [K04345; EC 2.7.11.11]
  prkacbb (118394782): protein kinase, cAMP-dependent, catalytic, beta b [K04345; EC 2.7.11.11]
  prkacaa (118374464): protein kinase, cAMP-dependent, catalytic, alpha, genome duplicate a [K04345; EC 2.7.11.11]
  118384731: cAMP-dependent protein kinase catalytic subunit alpha [K04345; EC 2.7.11.11]
  118381223: cAMP-dependent protein kinase catalytic subunit alpha-like [K04345; EC 2.7.11.11]
  127928727: protein kinase C alpha type-like isoform X1 [K02677; EC 2.7.11.13]
  118364978: protein kinase C alpha type [K02677; EC 2.7.11.13]
  118371476: protein kinase C alpha type isoform X1 [K02677; EC 2.7.11.13]
  127929301: protein kinase C beta type-like [K19662; EC 2.7.11.13]
  127921846: LOW QUALITY PROTEIN: protein kinase C beta type-like [K19662; EC 2.7.11.13]
  127914344: protein kinase C alpha type-like [K19663; EC 2.7.11.13]
  118379399: protein kinase C alpha type-like [K19663; EC 2.7.11.13]
  127921912: LOW QUALITY PROTEIN: guanine nucleotide-binding protein subunit alpha-12-like [K04346]
  gng12b (118393174): guanine nucleotide-binding protein G(I)/G(S)/G(O) subunit gamma-12 [K04347]
  gng12a (118402392): guanine nucleotide-binding protein G(I)/G(S)/G(O) subunit gamma-12a [K04347]
  118394491: guanine nucleotide-binding protein G(I)/G(S)/G(O) subunit gamma-12-like [K04347]
  118374835: guanine nucleotide-binding protein G(I)/G(S)/G(O) subunit gamma-12-like [K04347]
  118358986: guanine nucleotide-binding protein G(I)/G(S)/G(O) subunit gamma-12-like [K04347]
  118368726: protein phosphatase 3 catalytic subunit alpha isoform X1 [K04348; EC 3.1.3.16]
  118393418: serine/threonine-protein phosphatase 2B catalytic subunit gamma isoform-like isoform X1 [K04348; EC 3.1.3.16]
  ppp3cb (118373527): serine/threonine-protein phosphatase 2B catalytic subunit beta isoform isoform X1 [K04348; EC 3.1.3.16]
  118391463: serine/threonine-protein phosphatase 2B catalytic subunit gamma isoform-like isoform X1 [K04348; EC 3.1.3.16]
  118377937: protein phosphatase 3 catalytic subunit alpha-like isoform X1 [K04348; EC 3.1.3.16]
  118387772: protein phosphatase 3 catalytic subunit alpha isoform X1 [K04348; EC 3.1.3.16]
  ppp3ca (118390486): serine/threonine-protein phosphatase 2B catalytic subunit alpha isoform isoform X1 [K04348; EC 3.1.3.16]
  118358498: serine/threonine-protein phosphatase 2B catalytic subunit gamma isoform-like isoform X1 [K04348; EC 3.1.3.16]
  118391962: protein phosphatase 3 catalytic subunit alpha isoform X3 [K04348; EC 3.1.3.16]
  118382807: calcineurin subunit B type 1 isoform X1 [K06268]
  118389158: calcineurin subunit B type 1 isoform X1 [K06268]
  ppp3r1a (118368823): calcineurin subunit B type 1 [K06268]
  118376159: calcineurin subunit B type 1-like isoform X1 [K06268]
  127911337: calcineurin subunit B type 1-like isoform X1 [K06268]
  118401210: ras-specific guanine nucleotide-releasing factor 1-like [K04349]
  rasgrf1 (118396738): ras-specific guanine nucleotide-releasing factor 1 [K04349]
  rasgrf2b (118393568): ras-specific guanine nucleotide-releasing factor 2 [K12326]
  118388121: ras-specific guanine nucleotide-releasing factor 2-like isoform X1 [K12326]
  118362474: RAS guanyl-releasing protein 1-like [K04350]
  118368321: LOW QUALITY PROTEIN: RAS guanyl-releasing protein 1-like [K04350]
  rasgrp4 (118381424): LOW QUALITY PROTEIN: RAS guanyl-releasing protein 4 [K04350]
  118368668: RAS guanyl-releasing protein 2-like isoform X3 [K12361]
  rasgrp2 (118384993): RAS guanyl-releasing protein 2 [K12361]
  118392700: RAS guanyl-releasing protein 2-like isoform X1 [K12361]
  rasgrp3 (118369668): ras guanyl-releasing protein 3 [K12362]
  118400476: ras guanyl-releasing protein 3-like [K12362]
  118375339: rap guanine nucleotide exchange factor 2-like isoform X1 [K08018]
  118363598: rap guanine nucleotide exchange factor 2 isoform X1 [K08018]
  118394968: neurofibromin-like isoform X1 [K08052]
  118375292: neurofibromin-like isoform X1 [K08052]
  127908714: neurofibromin-like [K08052]
  nf1b (118390277): neurofibromin isoform X1 [K08052]
  118391349: neurofibromin-like [K08052]
  118373138: ras GTPase-activating protein 1-like isoform X1 [K04352]
  118358029: ras GTPase-activating protein 1-like isoform X1 [K04352]
  118397315: ras GTPase-activating protein 2-like isoform X1 [K08053]
  118383491: ras GTPase-activating protein 2-like isoform X1 [K08053]
  118359921: ras-related protein Rap-1b [K04353]
  118360805: ras-related protein Rap-1A-like [K04353]
  118388258: ras-related protein Rap-1A-like [K04353]
  118399980: ras-related protein Rap-1A-like [K04353]
  127927760: ras-related protein Rap-1b-like [K07836]
  127927765: ras-related protein Rap-1b [K07836]
  egf (118363115): pro-epidermal growth factor [K04357]
  118388782: protransforming growth factor alpha-like [K08774]
  118400480: protransforming growth factor alpha-like [K08774]
  118381988: LOW QUALITY PROTEIN: proepiregulin-like [K09784]
  118389805: putative fibroblast growth factor 1 [K18496]
  118381612: putative fibroblast growth factor 1 isoform X1 [K18496]
  fgf2 (118363560): fibroblast growth factor 2 [K18497]
  118378991: fibroblast growth factor 2-like isoform X1 [K18497]
  118358680: fibroblast growth factor 10-like [K04358]
  127925505: fibroblast growth factor 20-like [K04358]
  fgf8a (118369630): fibroblast growth factor 8 isoform X1 [K04358]
  118385979: fibroblast growth factor 18-like isoform X1 [K04358]
  fgf3 (118393709): fibroblast growth factor 3 isoform X5 [K04358]
  118393710: fibroblast growth factor 4B-like isoform X1 [K04358]
  fgf7 (118393996): fibroblast growth factor 7 isoform X1 [K04358]
  118391710: LOW QUALITY PROTEIN: fibroblast growth factor 18-like [K04358]
  fgf16 (118378547): fibroblast growth factor 16 [K04358]
  118362739: fibroblast growth factor 3-like [K04358]
  fgf10a (118387750): fibroblast growth factor 10a [K04358]
  118395857: fibroblast growth factor 6-like [K04358]
  fgf20b (118363289): fibroblast growth factor 20b [K04358]
  118363399: fibroblast growth factor 18-like isoform X1 [K04358]
  118363564: fibroblast growth factor 18-like isoform X1 [K04358]
  118394095: fibroblast growth factor 10-like [K04358]
  127907404: fibroblast growth factor 5-like [K04358]
  fgf9 (118366486): fibroblast growth factor 4A [K04358]
  fgf17 (118375643): fibroblast growth factor 17 [K04358]
  118397824: fibroblast growth factor 3-like [K04358]
  118397825: fibroblast growth factor 4B-like [K04358]
  118376501: fibroblast growth factor 8-like isoform X1 [K04358]
  118366322: fibroblast growth factor 4B-like [K04358]
  fgf8b (118389414): fibroblast growth factor 8b [K04358]
  118389455: fibroblast growth factor 10-like [K04358]
  118358164: fibroblast growth factor 4B-like [K04358]
  118358177: fibroblast growth factor 17-like isoform X1 [K04358]
  118379041: fibroblast growth factor 5 [K04358]
  fgf24 (118379077): fibroblast growth factor 24 isoform X1 [K04358]
  118380498: fibroblast growth factor 20 [K04358]
  118377190: fibroblast growth factor 8b-like [K04358]
  118391723: fibroblast growth factor 10-like [K04358]
  118392459: fibroblast growth factor 4B-like [K04358]
  118400946: fibroblast growth factor 3-like [K04358]
  118400947: fibroblast growth factor 4B-like [K04358]
  118401042: fibroblast growth factor 6-like [K04358]
  118357881: fibroblast growth factor 5-like [K04358]
  fgf18a (118381936): fibroblast growth factor 18a isoform X1 [K04358]
  fgf19 (118394297): fibroblast growth factor 19 [K22603]
  fgf21 (118363311): fibroblast growth factor 21 [K22429]
  118395856: fibroblast growth factor 23-like [K22428]
  118365891: fibroblast growth factor 23-like [K22428]
  118392458: fibroblast growth factor 23-like [K22428]
  118401041: fibroblast growth factor 23-like [K22428]
  127912331: neurotrophin-7-like [K02582]
  127912332: LOW QUALITY PROTEIN: neurotrophin-7-like [K02582]
  ngfa (127913048): neurotrophin-7 [K02582]
  118389443: nerve growth factor-like [K02582]
  ngfb (118399735): nerve growth factor [K02582]
  118379730: LOW QUALITY PROTEIN: neurotrophin-7-like [K02582]
  118393975: brain-derived neurotrophic factor [K04355]
  118362595: brain-derived neurotrophic factor-like isoform X2 [K04355]
  118383328: neurotrophin-3 [K04356]
  127924284: neurotrophin-3-like [K04356]
  127913761: insulin-like [K04526]
  118390715: insulin-like [K04526]
  118391666: insulin [K04526]
  118366328: insulin-like growth factor I isoform X1 [K05459]
  118392473: insulin-like growth factor I isoform X1 [K05459]
  igf2b (118396286): insulin-like growth factor 2b [K13769]
  118382497: platelet-derived growth factor subunit A-like [K04359]
  127931935: platelet-derived growth factor subunit A-like [K04359]
  118382184: platelet-derived growth factor subunit A-like isoform X1 [K04359]
  pdgfba (127929712): LOW QUALITY PROTEIN: involucrin [K17386]
  118363593: platelet-derived growth factor C-like isoform X1 [K05450]
  118373507: platelet-derived growth factor D-like [K05450]
  118379632: platelet-derived growth factor C-like [K05450]
  pdgfd (118394494): platelet-derived growth factor D isoform X1 [K05450]
  118388828: uncharacterized protein LOC118388828 isoform X1 [K05453]
  csf1a (118400500): macrophage colony-stimulating factor 1a isoform X1 [K05453]
  kitlga (118395956): kit ligand a [K05461]
  118365893: uncharacterized protein LOC118365893 [K05461]
  118400963: kit ligand-like [K05461]
  vegfab (118386986): vascular endothelial growth factor Ab isoform X1 [K05448]
  118363266: vascular endothelial growth factor A-like [K05448]
  118364172: vascular endothelial growth factor A-A-like isoform X2 [K05448]
  118398575: vascular endothelial growth factor A-A-like isoform X1 [K05448]
  118367252: vascular endothelial growth factor A-A isoform X1 [K05448]
  118381165: vascular endothelial growth factor A [K05448]
  118362518: placenta growth factor-like [K16859]
  118398429: vascular endothelial growth factor A-like isoform X1 [K16859]
  118368282: placenta growth factor-like [K16859]
  118363022: vascular endothelial growth factor C-like isoform X1 [K05449]
  118395490: vascular endothelial growth factor C-like [K05449]
  118390548: vascular endothelial growth factor C-like [K05449]
  127916815: LOW QUALITY PROTEIN: vascular endothelial growth factor D-like [K05449]
  127916818: vascular endothelial growth factor D-like [K05449]
  118384943: vascular endothelial growth factor C-like isoform X1 [K05449]
  hgfb (118401177): hepatocyte growth factor [K05460]
  118396152: hepatocyte growth factor-like [K05460]
  hgfa (118377125): hepatocyte growth factor a [K05460]
  118381973: angiopoietin-1-like [K05465]
  118398282: angiopoietin-1-like isoform X1 [K05465]
  118399206: angiopoietin-1-like isoform X1 [K05465]
  118402754: angiopoietin-2-like [K05466]
  118398292: angiopoietin-2-like [K05466]
  angpt2b (127909123): angiopoietin-2b [K05466]
  118385337: ephrin-A5-like isoform X1 [K05462]
  118382269: ephrin-A3-like [K05462]
  118394103: ephrin-A5b-like isoform X1 [K05462]
  127928113: ephrin-A3-like [K05462]
  118379472: ephrin-A1-like [K05462]
  118387500: ephrin-A5-like isoform X1 [K05462]
  127914047: ephrin-A2-like [K05462]
  si:dkey-246i14.3 (118377353): ephrin-A4 isoform X1 [K05462]
  118398357: ephrin-A3-like isoform X1 [K05462]
  127932291: ephrin-A2-like [K05462]
  118399103: ephrin-A3-like isoform X1 [K05462]
  118399104: ephrin-A1-like [K05462]
  127916726: ephrin-A2-like [K05462]
  118379060: ephrin-A1-like [K05462]
  118358541: ephrin-A5 isoform X1 [K05462]
  118380130: ephrin-A2-like [K05462]
  gdnfb (118394128): glial cell line-derived neurotrophic factor [K05452]
  gdnfa (118387712): glial cell line-derived neurotrophic factor [K05452]
  118391716: glial cell line-derived neurotrophic factor-like [K05452]
  118401404: neurturin-like [K25414]
  118388977: neurturin-like isoform X2 [K25414]
  118378601: neurturin-like [K25414]
  118402395: artemin-like [K25415]
  118395184: artemin [K25415]
  118393229: neurturin isoform X1 [K25415]
  127932365: persephin [K25416]
  118361762: melanoma receptor tyrosine-protein kinase-like isoform X1 [K04361; EC 2.7.10.1]
  118370654: melanoma receptor tyrosine-protein kinase-like [K04361; EC 2.7.10.1]
  118394834: epidermal growth factor receptor-like isoform X1 [K04361; EC 2.7.10.1]
  118401938: epidermal growth factor receptor-like [K04361; EC 2.7.10.1]
  erbb2 (118364277): receptor tyrosine-protein kinase erbB-2 [K05083; EC 2.7.10.1]
  118360338: receptor tyrosine-protein kinase erbB-3-like [K05084; EC 2.7.10.1]
  118360519: LOW QUALITY PROTEIN: receptor tyrosine-protein kinase erbB-3-like [K05084; EC 2.7.10.1]
  118388575: receptor tyrosine-protein kinase erbB-3-like isoform X1 [K05084; EC 2.7.10.1]
  118400304: receptor tyrosine-protein kinase erbB-3-like [K05084; EC 2.7.10.1]
  118366646: receptor tyrosine-protein kinase erbB-4-like isoform X1 [K05085; EC 2.7.10.1]
  118386327: receptor tyrosine-protein kinase erbB-4-like isoform X1 [K05085; EC 2.7.10.1]
  127916785: receptor tyrosine-protein kinase erbB-4-like isoform X1 [K05085; EC 2.7.10.1]

The pathway described above: MAPK signaling pathway - Oncorhynchus keta (chum salmon)
KEGG pathway oke04010
Class: Environmental Information Processing > Signal transduction

The mitogen-activated protein kinase (MAPK) cascade is a highly conserved module that is involved in various cellular functions, including cell proliferation, differentiation and migration. Mammals express at least four distinctly regulated groups of MAPKs, extracellular signal-related kinases (ERK)-1/2, Jun amino-terminal kinases (JNK1/2/3), p38 proteins (p38alpha/beta/gamma/delta) and ERK5, that are activated by specific MAPKKs: MEK1/2 for ERK1/2, MKK3/6 for the p38, MKK4/7 (JNKK1/2) for the JNKs, and MEK5 for ERK5. Each MAPKK, however, can be activated by more than one MAPKKK, increasing the complexity and diversity of MAPK signalling. Presumably each MAPKKK confers responsiveness to distinct stimuli. For example, activation of ERK1/2 by growth factors depends on the MAPKKK c-Raf, but other MAPKKKs may activate ERK1/2 in response to pro-inflammatory stimuli.
